Pathway: DNA replication - Vibrio metoecus
KEGG pathway vmt03030
Organism: Vibrio metoecus (Prokaryotes > Bacteria > other Gammaproteobacteria > Vibrio)
Derived from the reference map by orthology, which does not show that the pathway is active here.
Class: Genetic Information Processing > Replication and repair

[Genes]
dnaQ (QYQ96_03215): DNA polymerase III subunit epsilon [K02342; EC 2.7.7.7]
QYQ96_07440: 3'-5' exonuclease [K02342; EC 2.7.7.7]
QYQ96_12405: 3'-5' exonuclease [K02342; EC 2.7.7.7]
dnaE (QYQ96_03165): DNA polymerase III subunit alpha [K02337; EC 2.7.7.7]
dnaX (QYQ96_08770): DNA polymerase III subunit gamma/tau [K02343; EC 2.7.7.7]
QYQ96_04355: DNA polymerase III subunit delta' [K02341; EC 2.7.7.7]
holA (QYQ96_09225): DNA polymerase III subunit delta [K02340; EC 2.7.7.7]
QYQ96_10585: DNA polymerase III subunit psi [K02344; EC 2.7.7.7]
QYQ96_01950: DNA polymerase III subunit chi [K02339; EC 2.7.7.7]
dnaN (QYQ96_00010): DNA polymerase III subunit beta [K02338; EC 2.7.7.7]
QYQ96_11980: replicative DNA helicase [K02314; EC 5.6.2.3]
dnaG (QYQ96_11275): DNA primase [K02316; EC 2.7.7.101]
QYQ96_11800: single-stranded DNA-binding protein [K03111]
rnhA (QYQ96_03210): ribonuclease HI [K03469; EC 3.1.26.4]
QYQ96_09855: ribonuclease HI [K03469; EC 3.1.26.4]
rnhB (QYQ96_03160): ribonuclease HII [K03470; EC 3.1.26.4]
polA (QYQ96_00470): DNA polymerase I [K02335; EC 2.7.7.7]
ligA (QYQ96_09145): NAD-dependent DNA ligase LigA [K01972; EC 6.5.1.2]
